Chlorophyll a biosynthesis II

Organism: Populus trichocarpa
Source: Plant Reactome R-PTI-1119605; GO: chlorophyll biosynthetic process (GO:0015995)

Inferred computationally, by protein orthology, from the curated rice pathway; names of forms and residue numbers follow that pathway's proteins.

Parent pathway: Cofactor biosyntheses

Steps in order:

Reaction 1: geranylgeranyl-chlorophyll a+NADPH->dihydrogeranylgeranyl-chlorophyll a+NADP+
Inputs: geranylgeranyl-chlorophyll a + NADPH
Outputs: dihydrogeranylgeranyl-chlorophyll a + NADP+
Location: plastid stroma
Catalysed by: LOC7484745
Leads to: step 2

Reaction 2: dihydrogeranylgeranyl-chlorophyll a+NADPH->tetrahydrogeranylgeranyl-chlorophyll a+NADP+
Inputs: dihydrogeranylgeranyl-chlorophyll a + NADPH
Outputs: tetrahydrogeranylgeranyl-chlorophyll a + NADP+
Location: plastid stroma
Catalysed by: LOC7484745
Leads to: step 3

Reaction 3: tetrahydrogeranylgeranyl-chlorophyll a+NADPH->chlorophyll a+NADP+
Inputs: tetrahydrogeranylgeranyl-chlorophyll a + NADPH
Outputs: chlorophyll a + NADP+
Location: plastid stroma
Catalysed by: LOC7484745

Participating genes (1): LOC7484745